Glycine biosynthesis in Otariodibacter oris

Class: Amino-acid biosynthesis. Proteins placed by automatic annotation (unreviewed entries).

Sub-pathway: glycine from L-serine
Step 1 of 1: glycine hydroxymethyltransferase (EC 2.1.2.1). Genes: glyA (DES31_0398, A0A420XI91)
  (6R)-5,10-methylene-5,6,7,8-tetrahydrofolate + glycine + H2O = (6S)-5,6,7,8-tetrahydrofolate + L-serine [RHEA:15481]
